Organism: Oryza sativa ssp. japonica
Source: MapMan bin assignment (PLAZA 5.0)

Genes assigned to this bin (1):
- LOC4334912 (arginase 1, mitochondrial-like)

MapMan bin: Amino acid metabolism > degradation > arginine > arginase
Identifier: 4.2.1.1
Parent bin: Amino acid metabolism > degradation > arginine
